RNA polymerase in Caldisphaera lagunensis DSM 15908

Genome GCF_000317795.1 (Crenarchaeota); 10 of 16 orthologous groups present.

- RpoA, DNA-directed RNA polymerase, alpha subunit/40 kD subunit (COG0202): CALAG_RS02695 (WP_015232209.1, 280 aa)
- RpoB, DNA-directed RNA polymerase, beta subunit/140 kD subunit (COG0085): CALAG_RS07335 (WP_157463231.1, 1175 aa)
- RpoC, DNA-directed RNA polymerase, beta' subunit/160 kD subunit (COG0086): CALAG_RS07340 (WP_015233098.1, 888 aa), CALAG_RS07345 (WP_048816837.1, 424 aa)
- RpoF, DNA-directed RNA polymerase, subunit F (COG1460): CALAG_RS05945 (WP_015232832.1, 119 aa)
- RpoZ, DNA-directed RNA polymerase, subunit K/omega (COG1758): CALAG_RS05935 (WP_015232830.1, 95 aa)
- RPB5, DNA-directed RNA polymerase, subunit H, RpoH/RPB5 (COG2012): CALAG_RS07330 (WP_015233096.1, 84 aa)
- RPB7, DNA-directed RNA polymerase, subunit E'/Rpb7 (COG1095): CALAG_RS02375 (WP_015232149.1, 190 aa)
- RPB9, DNA-directed RNA polymerase, subunit M/Transcription elongation factor TFIIS (COG1594): CALAG_RS02260 (WP_281086581.1, 95 aa), CALAG_RS06680 (WP_245529235.1, 121 aa)
- RPB11, DNA-directed RNA polymerase, subunit L/RPAC2 (COG1761): CALAG_RS05660 (WP_015232777.1, 102 aa)
- RPC10, DNA-directed RNA polymerase, subunit RPC12/RpoP, contains C4-type Zn-finger (COG1996): CALAG_RS05450 (WP_015232736.1, 81 aa)
Not found in this genome: RpoD (COG0568), RpoE (COG1595), RpoE (COG3343), RpoEps (COG5503), RpoN (COG1508), FliA (COG1191)
